Organism: Burkholderia diffusa. Proteins placed by automatic annotation (unreviewed entries).

Member: dTDP-4-dehydrorhamnose 3,5-epimerase (EC 5.1.3.13). Genes: BDI24065_03379 (A0A6P2LIV7), BDI24065_05541 (A0A6P2Q532)
  dTDP-4-dehydro-6-deoxy-alpha-D-glucose = dTDP-4-dehydro-beta-L-rhamnose [RHEA:16969]
Member: dTDP-4-dehydrorhamnose reductase (EC 1.1.1.133). Genes: BDI24065_03378 (A0A6P2LQ91), BDI24065_04950 (A0A6P2P605), BDI24065_05540 (A0A6P2Q6E6)
  dTDP-beta-L-rhamnose + NADP(+) = dTDP-4-dehydro-beta-L-rhamnose + NADPH + H(+) [RHEA:21796]

Pathway: dTDP-L-rhamnose biosynthesis (carbohydrate biosynthesis) in Burkholderia diffusa.
